Protoporphyrin-IX biosynthesis in Ventosimonas gracilis

Class: Porphyrin-containing compound metabolism. Proteins placed by automatic annotation (unreviewed entries).

Sub-pathway: 5-aminolevulinate from L-glutamyl-tRNA(Glu)
Step 1 of 2: glutamyl-tRNA reductase (EC 1.2.1.70). Genes: hemA (AXE65_07460, A0A139SI29)
  (S)-4-amino-5-oxopentanoate + tRNA(Glu) + NADP(+) = L-glutamyl-tRNA(Glu) + NADPH + H(+) [RHEA:12344]
Step 2 of 2: glutamate-1-semialdehyde 2,1-aminomutase (EC 5.4.3.8). Genes: hemL (AXE65_06885, A0A139SJA3)
  (S)-4-amino-5-oxopentanoate = 5-aminolevulinate [RHEA:14265]

Sub-pathway: coproporphyrinogen-III from 5-aminolevulinate
Step 1 of 4: porphobilinogen synthase (EC 4.2.1.24). Genes: AXE65_10110 (A0A139SX54)
  2 5-aminolevulinate = porphobilinogen + 2 H2O + H(+) [RHEA:24064]
Step 2 of 4: hydroxymethylbilane synthase (EC 2.5.1.61). Genes: hemC (AXE65_07445, A0A139SI30)
  4 porphobilinogen + H2O = hydroxymethylbilane + 4 NH4(+) [RHEA:13185]
Step 3 of 4: uroporphyrinogen-III synthase (EC 4.2.1.75). Genes: AXE65_07440 (A0A139SI82)
  hydroxymethylbilane = uroporphyrinogen III + H2O [RHEA:18965]
Step 4 of 4: uroporphyrinogen decarboxylase (EC 4.1.1.37). Genes: hemE (AXE65_09005, A0A139SY66)
  uroporphyrinogen III + 4 H(+) = coproporphyrinogen III + 4 CO2 [RHEA:19865]

Sub-pathway: protoporphyrinogen-IX from coproporphyrinogen-III (O2 route)
Step 1 of 1: coproporphyrinogen oxidase (EC 1.3.3.3). Genes: hemF (AXE65_04080, A0A139SR93)
  coproporphyrinogen III + O2 + 2 H(+) = protoporphyrinogen IX + 2 CO2 + 2 H2O [RHEA:18257]

Sub-pathway: protoporphyrin-IX from protoporphyrinogen-IX
Step 1 of 1. Genes: AXE65_07925 (A0A139SHL4)
  protoporphyrinogen IX + 3 A = protoporphyrin IX + 3 AH2 [RHEA:62000]
